Target: Dusp22
Organism: Rattus norvegicus (translated from human by orthology)
Evidence: text mining, prediction, high-throughput screens or automatic expansion of pathway diagrams; not curated as such by hand
Identifier: A0A8I6AGY7

Text-mined or predicted regulation:
Transcription factors without a cited paper, each regulates transcription of Dusp22: A0A0G2JXN7, A0A8I5ZY95, A0A8I6AKC1, A6HIJ2, A6HL66, A6HTZ6, A6IHA5, A6K0R2, A6KC47, Arid3a, Ascl1, Atf2, Bach2, Bhlhe40, Creb1, Crem, Etv6, Foxm1, Gtf2b, Klf5, Kmt2a, Lyl1, Meis1, Nfatc1, Nfic, Nfkb2, Nr4a1, Rbpj, Runx3, Smad5, Tcf3, Tcf7, Terf1, Terf2, Thap1, Yy1, Zeb1 [ReMap, DoRothEA confidence D]; A0A8I5ZMQ8, A6IHU9, E2f4, Ets1, Foxa1, Gata2, Hnf4a, Mitf, Tal1, Tfap2c, Zfp263 [PAZAR, DoRothEA confidence D]; A6HJ62, Bcl6, Stat5b [ARACNe-GTEx, ReMap, DoRothEA confidence C]; Batf, Bcl11a, Ebf1, Mef2a, Mef2c, Nfkb1, Pax5, Rxra, Tcf12 [ENCODE-proximal, ReMap, DoRothEA confidence D]; Bclaf1, Jund, Rad21, Smc3, Wrnip1 [ENCODE-proximal]; Egr1 [ENCODE-proximal, PAZAR, ReMap, DoRothEA confidence B]; Gata3 [HOCOMOCO, PAZAR, DoRothEA confidence C]; Rela [ARACNe-GTEx, JASPAR, ReMap, DoRothEA confidence B]; Relb [HOCOMOCO, ReMap, DoRothEA confidence C]; Spi1 [PAZAR, ReMap, DoRothEA confidence B]